# Teichoic acid biosynthesis - Paroceanicella profunda
KEGG pathway ppru00552
Organism: Paroceanicella profunda (Prokaryotes > Bacteria > Alphaproteobacteria > Paroceanicella)
Genes are placed on KEGG's reference pathway by orthology. The organism may not use every step.
Class: Metabolism > Glycan biosynthesis and metabolism

[Reactions]
- di-trans,poly-cis-Undecaprenyl diphosphate => di-trans,poly-cis-Undecaprenyl phosphate. di-trans,poly-cis-Undecaprenyl diphosphate + H2O <=> di-trans,poly-cis-Undecaprenyl phosphate + Orthophosphate (R05627, EC 3.6.1.27). Catalysed by undecaprenyl-diphosphatase: FDP22_02710.
